AGORA2 Ruminococcus bicirculans 80 3: Reactions with no subsystem
Organism: Ruminococcus bicirculans 80 3
2 reactions and 16 genes.

- ADP [cytosol] + 4 H+ [extracellular space] + phosphate [cytosol] → ATP [cytosol] + H2O [cytosol] + 3 H+ [cytosol]. ATP synthase (four protons for one ATP) (EC 3.6.3.14), encoded by (1160721.6.peg.732 or 1160721.6.peg.1712) and (1160721.6.peg.1717 or 1160721.6.peg.736) and (1160721.6.peg.1718 or 1160721.6.peg.737) and (1160721.6.peg.1713 or 1160721.6.peg.1714 or 1160721.6.peg.733) and 1160721.6.peg.734 and (1160721.6.peg.738 or 1160721.6.peg.1719) and unknown gene and (1160721.6.peg.735 or 1160721.6.peg.1716) and (1160721.6.peg.1720 or 1160721.6.peg.739).
- 0.0079397 10-Formyltetrahydrofolate + 0.0079397 2-Demethylmenaquinone 8 + 0.0079397 5-Methyltetrahydrofolate + 0.0079397 acyl carrier protein + 0.0018061 Peptidoglycan polymer (n subunits) + 0.0079397 Adenosylcobalamin + 0.0018061 Anteisoheptadecanoyllipoteichoic acid (n=24), linked, unsubstituted + 0.0018061 Anteisoheptadecanoyllipoteichoic acid (n=24), linked, N-acetyl-D-glucosamine + 0.0018061 Anteisoheptadecanoyllipoteichoic acid (n=24), linked, D-alanine substituted + 0.0018061 Anteisoheptadecanoyllipoteichoic acid (n=24), linked, glucose substituted + 0.26756 L-alanine + 0.0079397 S-Adenosyl-L-methionine + 0.1934 L-arginine + 0.14833 L-asparagine + 0.14833 L-aspartate + 41.2914 ATP + 0.0079397 calcium(2+) + 0.0079397 Chloride + 0.0085871 cardiolipin (tetraoctadecanoyl, n-C18:0) + 0.0085871 cardiolipin (14-methyl-hexadecanoyl, anteiso-C17) + 0.0085871 cardiolipin (15-methyl-hexadecanoyl, iso-C17) + 0.0079397 CoA + 0.0079397 Co2+ + 0.026124 CTP + 0.0079397 Cu2+ + 0.056954 L-cysteine + 0.013437 dATP + 0.013437 dCTP + 0.013437 dGTP + DNA replication + 0.013437 dTTP + 0.0079397 FAD + 0.0079397 Fe2+ + 0.0079397 Fe3+ + 0.26101 L-glutamine + 0.26101 L-glutamate + 0.40933 Glycine + 0.0018061 glycerol teichoic acid (n=45), linked, unsubstituted + 0.0018061 glycerol teichoic acid (n=45), linked, D-ala substituted + 0.0018061 glycerol teichoic acid (n=45), linked, glucose substituted + 0.0079397 Reduced glutathione + 0.042403 GTP + 37.16 H2O + 0.081948 L-histidine + 0.0018061 Isoheptadecanoyllipoteichoic acid (n=24), linked, unsubstituted + 0.0018061 Isoheptadecanoyllipoteichoic acid (n=24), linked, N-acetyl-D-glucosamine + 0.0018061 Isoheptadecanoyllipoteichoic acid (n=24), linked, D-alanine substituted + 0.0018061 Isoheptadecanoyllipoteichoic acid (n=24), linked, glucose substituted + 0.27043 L-isoleucine + 0.0079397 potassium + 0.34746 L-leucine + 0.3237 L-lysine + 0.1135 L-methionine + 0.0079397 magnesium + 0.0079397 Mn2+ + 0.0079397 Menaquinone 8 + 0.0079397 NAD+ + 0.0079397 NADP+ + 0.0085871 phosphatidylethanolamine (dioctadecanoyl, n-C18:0) + 0.0085871 Phosphatidylethanolamine (14-methyl-hexadecanoyl, anteiso-C17) + 0.0085871 Phosphatidylethanolamine (15-methyl-hexadecanoyl, iso-C17) + 0.0085871 Phosphatidylglycerol (dioctadecanoyl, n-C18:0) + 0.0085871 Phosphatidylglycerol (14-methyl-hexadecanoyl, anteiso-C17) + 0.0085871 Phosphatidylglycerol (15-methyl-hexadecanoyl, iso-C17) + 0.17619 L-phenylalanine + 0.0079397 Protoheme + 0.16103 L-proline + Protein biosynthesis + 0.0079397 Putrescine + 0.0079397 Pyridoxal 5-phosphate + 0.0079397 Ubiquinone-8 + 0.0079397 Riboflavin + RNA transcription + 0.21675 L-serine + 0.0079397 Siroheme + 0.0079397 sulfate + 0.0079397 Spermidine + 0.0018061 Stearoyllipoteichoic acid (n=24), linked, unsubstituted + 0.0018061 Stearoyllipoteichoic acid (n=24), linked, N-acetyl-D-glucosamine + 0.0018061 Stearoyllipoteichoic acid (n=24), linked, D-alanine substituted + 0.0018061 Stearoyllipoteichoic acid (n=24), linked, glucose substituted + 0.0018061 minor teichoic acid (acetylgalactosamine glucose phosphate, n=30) + 0.0079397 5,6,7,8-Tetrahydrofolate + 0.0079397 Thiamine diphosphate + 0.18684 L-threonine + 0.054496 L-tryptophan + 0.11104 L-tyrosine + 0.0018061 Undecaprenyl diphosphate + 0.001806 UDP-D-glucuronate + 0.028225 UTP + 0.30772 L-valine + 0.0079397 Zinc → 0.0072242 Peptidoglycan polymer (n-1 subunits) + 41.257 ADP + 0.0079397 apoprotein + Produced biomass + 0.0079397 Cobinamide + 0.0079397 5,6-Dimethylbenzimidazole + 41.257 H+ + 41.2491 phosphate + 0.18489 Diphosphate in the cytosol. biomass205, no gene assigned.

Genes: 1160721.6.peg.732, 1160721.6.peg.1712, 1160721.6.peg.1717, 1160721.6.peg.736, 1160721.6.peg.1718, 1160721.6.peg.737, 1160721.6.peg.1713, 1160721.6.peg.1714, 1160721.6.peg.733, 1160721.6.peg.734, 1160721.6.peg.738, 1160721.6.peg.1719, 1160721.6.peg.735, 1160721.6.peg.1716, 1160721.6.peg.1720, 1160721.6.peg.739